23S rRNA modification in Candidatus Woesebacteria bacterium GW2011 GWF1 31 35

Genome GCA_001029755.1 (Other_Bacteria); 2 of 12 orthologous groups present.

- RlmK, 23S rRNA G2069 N7-methylase RlmK or C1962 C5-methylase RlmI (COG1092; EC 2.1.1.264): UR17_C0001G0776 (AKM83549.1, 280 aa)
- RluA, 23S rRNA- or tRNA-specific pseudouridine synthase RluA (COG0564; EC 5.4.99.28;EC 5.4.99.29): UR17_C0001G0639 (AKM83422.1, 237 aa)
Not found in this genome: RlmE (COG0293), RlmF (COG3129), RlmH (COG1576), RlmJ (COG2961), RlmL (COG0116), RlmM (COG2933), RlmN (COG0820), RlhA (COG0826), MrnC (COG1939), YhaM (COG3481)
